Pantothenate/CoA biosynthesis in Marichromatium purpuratum 984

Genome GCF_000224005.2 (Gammaproteobacteria); 8 of 13 orthologous groups present.

- PanB, Ketopantoate hydroxymethyltransferase (COG0413; EC 2.1.2.11): MARPU_RS14805 (WP_005223966.1, 267 aa)
- PanE, Ketopantoate reductase (COG1893; EC 1.1.1.169): MARPU_RS06370 (WP_005220976.1, 312 aa)
- PanD, Aspartate 1-decarboxylase (COG0853; EC 4.1.1.11): MARPU_RS14795 (WP_005223968.1, 126 aa)
- GadA, Aspartate 1-decarboxylase (COG0076; EC 4.1.1.11): MARPU_RS15300 (WP_005222898.1, 462 aa)
- PanC, Pantothenate synthetase (pantoate--beta-alanine ligase, AMP-forming) (COG0414; EC 6.3.2.1): MARPU_RS14800 (WP_005223967.1, 281 aa)
- CoaBC, Phosphopantothenoylcysteine synthetase (COG0452; EC 4.1.1.36;EC 6.3.2.5): MARPU_RS15750 (WP_005223074.1, 403 aa)
- CoaD, Phosphopantetheine adenylyltransferase (COG0669; EC 2.7.7.3): MARPU_RS00085 (WP_005222216.1, 158 aa)
- CoaE, Dephospho-CoA kinase (COG0237; EC 2.7.1.24): MARPU_RS14365 (WP_025275377.1, 205 aa)
Not found in this genome: aPPS (COG1701), CoaA (COG1072), PanK (COG5146), PoK (COG1829), CAB4 (COG1019)
